A KEGG organism pathway
Organism: Ostreococcus tauri (Eukaryotes > Plants > Green algae > Mamiellophyceae)
The steps and any description are KEGG's general ones. This genome's genes are matched to them by orthology.

## Reactions
* Plastoquinol + Oxidized plastocyanin => Plastoquinone + Reduced plastocyanin. Plastoquinol + 2 Oxidized plastocyanin + 2 H+ <=> Plastoquinone + 2 Reduced plastocyanin + 4 H+ (R03817, EC 7.1.1.6). Catalysed by cytochrome b6-f complex iron-sulfur subunit: OT_ostta01g06610.
* Plastoquinone + H2O => Plastoquinol + Oxygen. 2 H2O + 2 Plastoquinone + 4 hn <=> Oxygen + 2 Plastoquinol (R09503, EC 1.10.3.9). Catalysed by photosystem II P680 reaction center D1 protein: psbA (OstapCp30), psbA (OstapCp61); photosystem II P680 reaction center D2 protein: psbD (OstapCp02).
* Reduced plastocyanin + Oxidized ferredoxin => Oxidized plastocyanin + Reduced ferredoxin. Reduced plastocyanin + Oxidized ferredoxin + hn <=> Oxidized plastocyanin + Reduced ferredoxin (R09542, EC 1.97.1.12). Catalysed by photosystem I P700 chlorophyll a apoprotein A1: psaA (OstapCp51); photosystem I P700 chlorophyll a apoprotein A2: psaB (OstapCp50); photosystem I iron-sulfur center: psaC (OstapCp11).

## Other genes on the map
* PsbB (OstapCp04): PsbB [K02704]
* psbC (OstapCp01): photosystem II 44 kDa protein [K02705]
* psbE (OstapCp16): photosystem II protein V [K02707]
* OT_ostta07g02420: Photosystem II cytochrome b559, alpha subunit [K02707]
* psbF (OstapCp15): photosystem II protein VI [K02708]
* psbH (OstapCp18): photosystem II protein H [K02709]
* psbI (OstapCp57): photosystem II protein I [K02710]
* psbJ (OstapCp13): photosystem II protein J [K02711]
* psbK (OstapCp56): photosystem II protein K [K02712]
* psbL (OstapCp14): photosystem II protein L [K02713]
* psbL (OT_ostta07g02410): Photosystem II PsbL, psbL [K02713]
* OT_ostta12g00420: Photosystem II PsbM [K02714]
* OT_ostta14g00150: Photosystem II PsbO, manganese-stabilising [K02716]
* OT_ostta07g02340: Twin-arginine translocation pathway, signal sequence [K02717]
* OT_ostta14g02630: Mog1/PsbP, alpha/beta/alpha sandwich [K02717]
* OT_ostta16g01620: Photosystem II PsbQ, oxygen evolving complex [K08901]
* OT_ostta05g04560: Photosystem II PsbR [K03541]
* OT_ostta06g04600: Chlorophyll a/b binding protein domain [K03542]
* psbT (OstapCp03): photosystem II protein T [K02718]
* OT_ostta02g02320: Photosystem II PsbW, class 2 [K02721]
* OT_ostta12g00520: unnamed product [K02723]
* ycf9 (OstapCp31): photosystem II protein Z [K02724]
* OT_ostta08g03340: Twin-arginine translocation pathway, signal sequence [K08902]
* OT_ostta16g00650: Photosystem II Psb28, class 1 [K08903]
* OT_ostta15g02670: Photosystem I PsaD [K02692]
* OT_ostta02g03860: Photosystem I PsaE, reaction centre subunit IV [K02693]
* OT_ostta04g01790: Photosystem I PsaF, reaction centre subunit III [K02694]
* OT_ostta05g00800: Photosystem I PsaG/PsaK protein [K08905]
* OT_ostta15g00990: Photosystem I PsaH, reaction centre subunit VI [K02695]
* psaI (OstapCp52): photosystem I subunit VIII [K02696]
* PsaJ (OstapCp58): PsaJ [K02697]
* OT_ostta17g00570: Photosystem I PsaG/PsaK protein [K02698]
* OT_ostta02g00580: Photosystem I PsaL, reaction centre subunit XI [K02699]
* psaM (OstapCp54): photosystem I subunit XII [K02700]
* OT_ostta06g00250: Photosystem I PsaN, reaction centre subunit N [K02701]
* OT_ostta02g05340: unnamed product [K14332]
* petA (OstapCp49): cytochrome f [K02634]
* petB (OstapCp12): cytochrome b6 [K02635]
* OT_ostta07g02400: Cytochrome b/b6, N-terminal [K02635]
* OT_ostta07g00640: Cytochrome b6/f complex, subunit IV [K02637]
* PetG (OstapCp60): PetG [K02640]
* OT_ostta09g04240: Blue (type 1) copper protein [K02638]
* OT_ostta06g03220: 2Fe-2S ferredoxin-type domain [K02639]
* OT_ostta06g01350: 2Fe-2S ferredoxin-type domain [K02639]
* OT_ostta17g00310: 2Fe-2S ferredoxin, iron-sulphur binding site [K02639]
* OT_ostta18g01250: Ferredoxin-NADP+ reductase [K02641; EC 1.18.1.2]
* OT_ostta17g01035: Cytochrome c-like domain [K08906]
* atpE (OstapCp09): ATP synthase CF1 epsilon subunit [K02114]
* atpB (OstapCp10): ATP synthase CF1 beta subunit [K02112; EC 7.1.2.2, 7.2.2.1]
* OT_ostta09g01080: ATPase, F1 complex, gamma subunit conserved site [K02115]
* atpA (OstapCp47): ATP synthase CF1 alpha subunit [K02111; EC 7.1.2.2, 7.2.2.1]
* OT_ostta07g01350: ATPase, F1 complex, OSCP/delta subunit [K02113]
* Atp8_1 (OstapMp22): Atp8_1 [K02109]
* Atp8_2 (OstapMp42): Atp8_2 [K02109]
* AtpF (OstapCp46): AtpF [K02109]
* OT_ostta01g00830: ATPase, F0 complex, subunit B/B',bacterial/chloroplast [K02109]
* atpH (OstapCp45): ATP synthase CF0 C subunit [K02110]
* atpI (OstapCp44): ATP synthase CF0 A subunit [K02108]

Name of this pathway: Photosynthesis - Ostreococcus tauri
KEGG pathway ota00195
Class: Metabolism > Energy metabolism

## Modules complete in this genome
* F-type ATPase, prokaryotes and chloroplasts (M00157)
* Photosystem II (M00161)
* Photosystem I (M00163)
